Organism: Triticum aestivum
Source: MapMan bin assignment (PLAZA 5.0)

Group-II (72):
- LOC123045254 (U-box domain-containing protein 9)
- LOC123045854 (U-box domain-containing protein 6)
- LOC123046829 (U-box domain-containing protein 19-like)
- LOC123050139 (U-box domain-containing protein 19)
- LOC123053088 (U-box domain-containing protein 9)
- LOC123053727 (U-box domain-containing protein 7)
- LOC123060085 (U-box domain-containing protein 16)
- LOC123062451 (U-box domain-containing protein 16)
- LOC123062801 (U-box domain-containing protein 4)
- LOC123062831 (U-box domain-containing protein 45)
- LOC123063637 (U-box domain-containing protein 4)
- LOC123071239 (U-box domain-containing protein 16)
- LOC123071644 (U-box domain-containing protein 4)
- LOC123071678 (U-box domain-containing protein 45)
- LOC123071837 (U-box domain-containing protein 4-like)
- LOC123072474 (U-box domain-containing protein 44)
- LOC123072795 (U-box domain-containing protein 4)
- LOC123079594 (U-box domain-containing protein 16)
- LOC123080024 (U-box domain-containing protein 45)
- LOC123080689 (U-box domain-containing protein 44)
- LOC123080953 (U-box domain-containing protein 4)
- LOC123085451 (protein spotted leaf 11-like)
- LOC123088660 (U-box domain-containing protein 12)
- LOC123092593 (protein spotted leaf 11-like)
- LOC123097898 (protein spotted leaf 11-like)
- LOC123102475 (protein spotted leaf 11)
- LOC123102810 (U-box domain-containing protein 44)
- LOC123103637 (U-box domain-containing protein 19-like)
- LOC123103659 (U-box domain-containing protein 39-like)
- LOC123110691 (protein spotted leaf 11)
- LOC123110906 (U-box domain-containing protein 44)
- LOC123111877 (U-box domain-containing protein 39)
- LOC123116128 (U-box domain-containing protein 19-like)
- LOC123119698 (protein spotted leaf 11)
- LOC123120012 (U-box domain-containing protein 44)
- LOC123121415 (U-box domain-containing protein 19)
- LOC123121438 (U-box domain-containing protein 39)
- LOC123127397 (U-box domain-containing protein 4)
- LOC123128131 (U-box domain-containing protein 5)
- LOC123128260 (putative U-box domain-containing protein 42)
- LOC123128294 (U-box domain-containing protein 11)
- LOC123129238 (U-box domain-containing protein 24)
- LOC123136991 (U-box domain-containing protein 16)
- LOC123137087 (U-box domain-containing protein 4)
- LOC123137927 (U-box domain-containing protein 5)
- LOC123138099 (putative U-box domain-containing protein 42)
- LOC123138147 (U-box domain-containing protein 11)
- LOC123140149 (U-box domain-containing protein 24)
- LOC123144503 (U-box domain-containing protein 4)
- LOC123145222 (U-box domain-containing protein 5)
- LOC123145375 (putative U-box domain-containing protein 42)
- LOC123145403 (U-box domain-containing protein 11)
- LOC123146385 (U-box domain-containing protein 24)
- LOC123149259 (U-box domain-containing protein 12)
- LOC123150074 (U-box domain-containing protein 41)
- LOC123150104 (putative U-box domain-containing protein 42)
- LOC123151063 (U-box domain-containing protein 7)
- LOC123152078 (U-box domain-containing protein 41-like)
- LOC123160086 (U-box domain-containing protein 6)
- LOC123162312 (U-box domain-containing protein 41)
- LOC123162339 (U-box domain-containing protein 39)
- LOC123162745 (putative U-box domain-containing protein 42)
- LOC123165193 (U-box domain-containing protein 39)
- LOC123165821 (U-box domain-containing protein 41)
- LOC123167584 (U-box domain-containing protein 7)
- LOC123168625 (putative U-box domain-containing protein 42)
- LOC123182368 (U-box domain-containing protein 16)
- LOC123186188 (U-box domain-containing protein 19-like)
- LOC123188996 (U-box domain-containing protein 9)
- LOC123189606 (U-box domain-containing protein 7)
- TraesCS3A03G0957800
- TraesCS3D03G0843100

Group-III (38):
- LOC123095016 (U-box domain-containing protein 21-like)
- LOC123185476 (E3 ubiquitin-protein ligase PUB23-like)
- LOC123058830 (E3 ubiquitin-protein ligase PUB23)
- LOC123134553 (U-box domain-containing protein 21)
- LOC123098176 (U-box domain-containing protein 75)
- LOC123041388 (E3 ubiquitin-protein ligase PUB23)
- LOC123092896 (U-box domain-containing protein 75)
- LOC123049978 (E3 ubiquitin-protein ligase PUB23-like)
- LOC123134991 (E3 ubiquitin-protein ligase PUB23-like)
- LOC123141829 (U-box domain-containing protein 21)
- LOC123130811 (E3 ubiquitin-protein ligase PUB23)
- LOC123130552 (E3 ubiquitin-protein ligase PUB23-like)
- LOC123127991 (U-box domain-containing protein 26)
- LOC123134367 (E3 ubiquitin-protein ligase PUB23)
- LOC123142135 (E3 ubiquitin-protein ligase PUB23)
- LOC123085108 (U-box domain-containing protein 75)
- LOC123065991 (E3 ubiquitin-protein ligase PUB23-like)
- LOC123137635 (U-box domain-containing protein 26-like)
- LOC123134993 (E3 ubiquitin-protein ligase PUB23)
- LOC123075034 (E3 ubiquitin-protein ligase PUB23-like)
- LOC123042022 (E3 ubiquitin-protein ligase PUB23)
- LOC123134976 (E3 ubiquitin-protein ligase PUB23)
- LOC123098108 (U-box domain-containing protein 21-like)
- LOC123186040 (E3 ubiquitin-protein ligase PUB23-like)
- LOC123130994 (U-box domain-containing protein 21)
- LOC123134086 (E3 ubiquitin-protein ligase PUB23-like)
- LOC123131310 (E3 ubiquitin-protein ligase PUB23)
- LOC123145088 (U-box domain-containing protein 26)
- LOC123170374 (U-box domain-containing protein 21)
- LOC123131308 (E3 ubiquitin-protein ligase PUB23-like)
- LOC123142137 (E3 ubiquitin-protein ligase PUB23)
- LOC123141398 (E3 ubiquitin-protein ligase PUB23)
- LOC123049376 (E3 ubiquitin-protein ligase PUB23)
- LOC123189185 (U-box domain-containing protein 27)
- LOC123050690 (E3 ubiquitin-protein ligase PUB23-like)
- LOC123141663 (E3 ubiquitin-protein ligase PUB23-like)
- LOC123162708 (U-box domain-containing protein 21-like)
- LOC123042809 (E3 ubiquitin-protein ligase PUB23-like)

Bifunctional co-chaperone (6):
LOC123084013, LOC123147582, LOC123160329, LOC123166806, LOC123179821, LOC123185167

MapMan bin: Protein homeostasis > ubiquitin-proteasome system > ubiquitin-fold protein conjugation > ubiquitin conjugation (ubiquitylation) > ubiquitin-ligase E3 activities > U-Box E3 ligase activities
Identifier: 19.2.2.1.4.2
Parent bin: Protein homeostasis > ubiquitin-proteasome system > ubiquitin-fold protein conjugation > ubiquitin conjugation (ubiquitylation) > ubiquitin-ligase E3 activities
Child terms with annotated genes: Protein homeostasis > ubiquitin-proteasome system > ubiquitin-fold protein conjugation > ubiquitin conjugation (ubiquitylation) > ubiquitin-ligase E3 activities > U-Box E3 ligase activities > group-II ligase (72); Protein homeostasis > ubiquitin-proteasome system > ubiquitin-fold protein conjugation > ubiquitin conjugation (ubiquitylation) > ubiquitin-ligase E3 activities > U-Box E3 ligase activities > group-III ligase (38); Protein homeostasis > ubiquitin-proteasome system > ubiquitin-fold protein conjugation > ubiquitin conjugation (ubiquitylation) > ubiquitin-ligase E3 activities > U-Box E3 ligase activities > bifunctional co-chaperone and E3 ubiquitin ligase (CHIP) (6)
